# Monobactam biosynthesis - Leeuwenhoekiella palythoae
KEGG pathway lpal00261
Organism: Leeuwenhoekiella palythoae (Prokaryotes > Bacteria > Bacteroidota > Leeuwenhoekiella)
Projected from a reference pathway through KEGG orthologs, so not all of it need apply to this organism.
Only part of this genome's gene assignments is listed here.
Class: Metabolism > Biosynthesis of other secondary metabolites

[Reactions]
L-Aspartate => 4-Phospho-L-aspartate. ATP + L-Aspartate <=> ADP + 4-Phospho-L-aspartate (R00480, EC 2.7.2.4). Catalysed by aspartate kinase: LDL79_06175, LDL79_06325; bifunctional aspartokinase / homoserine dehydrogenase 1: thrA (LDL79_09370), thrA (LDL79_14290).
Sulfate => Adenylyl sulfate. ATP + Sulfate <=> Diphosphate + Adenylyl sulfate (R00529, EC 2.7.7.4). Catalysed by sulfate adenylyltransferase subunit 1: LDL79_09405; sulfate adenylyltransferase subunit 2: cysD (LDL79_09400).
Pyruvate + L-Aspartate 4-semialdehyde => (2S,4S)-4-Hydroxy-2,3,4,5-tetrahydrodipicolinate. L-Aspartate 4-semialdehyde + Pyruvate <=> (2S,4S)-4-Hydroxy-2,3,4,5-tetrahydrodipicolinate + H2O (R10147, EC 4.3.3.7). Catalysed by 4-hydroxy-tetrahydrodipicolinate synthase: dapA (LDL79_17120).
(2S,4S)-4-Hydroxy-2,3,4,5-tetrahydrodipicolinate => 2,3,4,5-Tetrahydrodipicolinate. 2,3,4,5-Tetrahydrodipicolinate + NAD+ + H2O <=> (2S,4S)-4-Hydroxy-2,3,4,5-tetrahydrodipicolinate + NADH + H+ (R04198, EC 1.17.1.8). Catalysed by 4-hydroxy-tetrahydrodipicolinate reductase: dapB (LDL79_16470), dapB (LDL79_16765).
(2S,4S)-4-Hydroxy-2,3,4,5-tetrahydrodipicolinate => 2,3,4,5-Tetrahydrodipicolinate. 2,3,4,5-Tetrahydrodipicolinate + NADP+ + H2O <=> (2S,4S)-4-Hydroxy-2,3,4,5-tetrahydrodipicolinate + NADPH + H+ (R04199, EC 1.17.1.8). Catalysed by 4-hydroxy-tetrahydrodipicolinate reductase: dapB.

[Other genes on the map]
LDL79_07335: aspartate-semialdehyde dehydrogenase [K00133; EC 1.2.1.11]
